DUMP biosynthesis in Nannizzia gypsea CBS 118893

Class: Pyrimidine metabolism. Proteins placed by automatic annotation (unreviewed entries).

Sub-pathway: dUMP from dCTP (dUTP route)
Step 2 of 2: dUTP diphosphatase (EC 3.6.1.23). Genes: MGYG_06007 (E4V069)
  dUTP + H2O = dUMP + diphosphate + H(+) [RHEA:10248]
